Glycerophospholipid metabolism in Devosia soli

Class: Membrane lipid metabolism. Proteins placed by automatic annotation (unreviewed entries).

Member: glycerol-3-phosphate dehydrogenase [NAD(P)(+)] (EC 1.1.1.94); glycerol-3-phosphate dehydrogenase (NAD(+)) (EC 1.1.1.8). Genes: gpsA (VW35_10165, A0A0F5L917)
  sn-glycerol 3-phosphate + NAD(+) = dihydroxyacetone phosphate + NADH + H(+) [RHEA:11092]
  sn-glycerol 3-phosphate + NADP(+) = dihydroxyacetone phosphate + NADPH + H(+) [RHEA:11096]
